A KEGG organism pathway
Organism: Ostreococcus lucimarinus (Eukaryotes > Plants > Green algae > Mamiellophyceae)
Genes are placed on KEGG's reference pathway by orthology. The organism may not use every step.

## Genes
* OSTLU_24969: predicted protein [K10884]
* OSTLU_16311: predicted protein [K10885]
* OSTLU_26493: predicted protein [K10777; EC 6.5.1.1]
* OSTLU_28736: predicted protein [K10866; EC 3.6.-.-]
* OSTLU_43144: predicted protein [K10865]
* OSTLU_42373: predicted protein [K04799; EC 3.1.-.-]

Name of this pathway: Non-homologous end-joining - Ostreococcus lucimarinus
KEGG pathway olu03450
Class: Genetic Information Processing > Replication and repair
